Organism: Utricularia gibba
Source: MapMan bin assignment (PLAZA 5.0)

Photoreceptor (2):
unitig_736.g22245, unitig_899.g15152

Transcriptional regulator (1):
unitig_37.g12938

Regulatory protein (1):
unitig_749.g13761

MapMan bin: External stimuli response > light > UV-B light
Identifier: 26.1.3
Parent bin: External stimuli response > light
Child terms with annotated genes: External stimuli response > light > UV-B light > photoreceptor (UVR8) (2); External stimuli response > light > UV-B light > transcriptional regulator (HY5) (1); External stimuli response > light > UV-B light > regulatory protein (RUP) (1)
